One subsystem of EMBL GEMs Magnetospirillum moscoviense BB 1, a genome-scale metabolic model of Magnetospirillum moscoviense BB 1: 4 reactions and 6 genes.
The model file names no subsystems; reactions are grouped by the subsystem or pathway that their identifiers have in BiGG, VMH, KEGG or MetaCyc, so a group may be only a fragment of its pathway.

1. Malic enzyme (NADP), EC 1.1.1.40
   L-Malate + NADP+ -> CO2 + NADPH + Pyruvate  (cytosol)
   Genes: WP_068503351.1 or WP_068503510.1

2. Inorganic diphosphatase, EC 3.6.1.1
   H2O + Diphosphate -> H+ + 2 Phosphate  (cytosol)
   Genes: WP_068500477.1 or WP_068502324.1 or WP_082910992.1

3. Inorganic triphosphatase, EC 3.6.1.25
   H2O + Inorganic triphosphate -> H+ + Phosphate + Diphosphate  (cytosol)
   Genes: WP_068502324.1 or WP_082910992.1

4. Phosphoenolpyruvate carboxykinase, EC 4.1.1.49
   ATP + Oxaloacetate -> ADP + CO2 + Phosphoenolpyruvate  (cytosol)
   Genes: WP_068501776.1

Subsystem: Anaplerotic Reactions